MapMan bin: Cytoskeleton organisation > actin and tubulin folding > post-CCT Tubulin folding pathway
Species: Capsicum annuum
Database: MapMan bin assignment (PLAZA 5.0)
Identifier: 20.3.3
Parent bin: Cytoskeleton organisation > actin and tubulin folding
Child terms with annotated genes: Cytoskeleton organisation > actin and tubulin folding > post-CCT Tubulin folding pathway > TFC tubulin folding cofactors (6); Cytoskeleton organisation > actin and tubulin folding > post-CCT Tubulin folding pathway > tubulin folding cofactor (ARL2) (2)

Cytoskeleton organisation > actin and tubulin folding > post-CCT Tubulin folding pathway > TFC tubulin folding cofactors (6):
- CAN.G990.6
- CAN.G151.26
- CAN.G637.20
- CAN.G179.37
- CAN.G433.9
- CAN.G911.6

Cytoskeleton organisation > actin and tubulin folding > post-CCT Tubulin folding pathway > tubulin folding cofactor (ARL2) (2):
- CAN.G33.7
- CAN.G700.20
